MAPK signaling pathway - yeast in Henningerozyma blattae
Subsystem of ecModel_batch_curated (Yeast-Species-GEMs, ec_Tetrapisispora_blattae_GEM), a genome-scale metabolic model of Henningerozyma blattae. It holds 39 reactions and 16 genes.

1. catalase, EC 1.11.1.6
   2 hydrogen peroxide => 2 H2O + oxygen  (peroxisome)
   Genes: I2GUP3_TETBL

2. L-lactaldehyde:NADP+ 1-oxidoreductase, EC 1.1.1.-, 1.1.1.21, 1.1.1.265, 1.1.1.283
   H+ + methylglyoxal + NADPH => (S)-lactaldehyde + NADP(+)  (cytoplasm)
   Genes: I2H194_TETBL or I2GWY1_TETBL or I2GUR2_TETBL or I2H0E3_TETBL or I2H2I1_TETBL or I2GV06_TETBL or I2H5R2_TETBL

3. phosphatidylinositol 4-kinase (1-16:0, 2-16:1), cell envelope, EC 2.7.1.67
   ATP + 1-phosphatidyl-1D-myo-inositol (1-16:0, 2-16:1) => H+ + ADP + 1-phosphatidyl-1D-myo-inositol 4-phosphate (1-16:0, 2-16:1)  (cell envelope)
   Genes: I2H0B1_TETBL

4. PI 4-P 5-kinase (1-16:0, 2-16:1), cell envelope, EC 2.7.1.68
   ATP + 1-phosphatidyl-1D-myo-inositol 4-phosphate (1-16:0, 2-16:1) => H+ + ADP + 1-phosphatidyl-1D-myo-inositol 4,5-bisphosphate (1-16:0, 2-16:1)  (cell envelope)
   Genes: I2H8B0_TETBL

5. phosphatidylinositol 4-kinase (1-16:1, 2-16:1), cell envelope, EC 2.7.1.67
   ATP + 1-phosphatidyl-1D-myo-inositol (1-16:1, 2-16:1) => H+ + ADP + 1-phosphatidyl-1D-myo-inositol 4-phosphate (1-16:1, 2-16:1)  (cell envelope)
   Genes: I2H0B1_TETBL

6. PI 4-P 5-kinase (1-16:1, 2-16:1), cell envelope, EC 2.7.1.68
   ATP + 1-phosphatidyl-1D-myo-inositol 4-phosphate (1-16:1, 2-16:1) => H+ + ADP + 1-phosphatidyl-1D-myo-inositol 4,5-bisphosphate (1-16:1, 2-16:1)  (cell envelope)
   Genes: I2H8B0_TETBL

7. phosphatidylinositol 4-kinase (1-18:0, 2-16:1), cell envelope, EC 2.7.1.67
   ATP + 1-phosphatidyl-1D-myo-inositol (1-18:0, 2-16:1) => H+ + ADP + 1-phosphatidyl-1D-myo-inositol 4-phosphate (1-18:0, 2-16:1)  (cell envelope)
   Genes: I2H0B1_TETBL

8. PI 4-P 5-kinase (1-18:0, 2-16:1), cell envelope, EC 2.7.1.68
   ATP + 1-phosphatidyl-1D-myo-inositol 4-phosphate (1-18:0, 2-16:1) => H+ + ADP + 1-phosphatidyl-1D-myo-inositol 4,5-bisphosphate (1-18:0, 2-16:1)  (cell envelope)
   Genes: I2H8B0_TETBL

9. phosphatidylinositol 4-kinase (1-18:1, 2-16:1), cell envelope, EC 2.7.1.67
   ATP + 1-phosphatidyl-1D-myo-inositol (1-18:1, 2-16:1) => H+ + ADP + 1-phosphatidyl-1D-myo-inositol 4-phosphate (1-18:1, 2-16:1)  (cell envelope)
   Genes: I2H0B1_TETBL

10. PI 4-P 5-kinase (1-18:1, 2-16:1), cell envelope, EC 2.7.1.68
   ATP + 1-phosphatidyl-1D-myo-inositol 4-phosphate (1-18:1, 2-16:1) => H+ + ADP + 1-phosphatidyl-1D-myo-inositol 4,5-bisphosphate (1-18:1, 2-16:1)  (cell envelope)
   Genes: I2H8B0_TETBL

11. phosphatidylinositol 4-kinase (1-16:0, 2-18:1), cell envelope, EC 2.7.1.67
   ATP + 1-phosphatidyl-1D-myo-inositol (1-16:0, 2-18:1) => H+ + ADP + 1-phosphatidyl-1D-myo-inositol 4-phosphate (1-16:0, 2-18:1)  (cell envelope)
   Genes: I2H0B1_TETBL

12. PI 4-P 5-kinase (1-16:0, 2-18:1), cell envelope, EC 2.7.1.68
   ATP + 1-phosphatidyl-1D-myo-inositol 4-phosphate (1-16:0, 2-18:1) => H+ + ADP + 1-phosphatidyl-1D-myo-inositol 4,5-bisphosphate (1-16:0, 2-18:1)  (cell envelope)
   Genes: I2H8B0_TETBL

13. phosphatidylinositol 4-kinase (1-16:1, 2-18:1), cell envelope, EC 2.7.1.67
   ATP + 1-phosphatidyl-1D-myo-inositol (1-16:1, 2-18:1) => H+ + ADP + 1-phosphatidyl-1D-myo-inositol 4-phosphate (1-16:1, 2-18:1)  (cell envelope)
   Genes: I2H0B1_TETBL

14. PI 4-P 5-kinase (1-16:1, 2-18:1), cell envelope, EC 2.7.1.68
   ATP + 1-phosphatidyl-1D-myo-inositol 4-phosphate (1-16:1, 2-18:1) => H+ + ADP + 1-phosphatidyl-1D-myo-inositol 4,5-bisphosphate (1-16:1, 2-18:1)  (cell envelope)
   Genes: I2H8B0_TETBL

15. phosphatidylinositol 4-kinase (1-18:0, 2-18:1), cell envelope, EC 2.7.1.67
   ATP + 1-phosphatidyl-1D-myo-inositol (1-18:0, 2-18:1) => H+ + ADP + 1-phosphatidyl-1D-myo-inositol 4-phosphate (1-18:0, 2-18:1)  (cell envelope)
   Genes: I2H0B1_TETBL

16. PI 4-P 5-kinase (1-18:0, 2-18:1), cell envelope, EC 2.7.1.68
   ATP + 1-phosphatidyl-1D-myo-inositol 4-phosphate (1-18:0, 2-18:1) => H+ + ADP + 1-phosphatidyl-1D-myo-inositol 4,5-bisphosphate (1-18:0, 2-18:1)  (cell envelope)
   Genes: I2H8B0_TETBL

17. phosphatidylinositol 4-kinase (1-18:1, 2-18:1), cell envelope, EC 2.7.1.67
   ATP + 1-phosphatidyl-1D-myo-inositol (1-18:1, 2-18:1) => H+ + ADP + 1-phosphatidyl-1D-myo-inositol 4-phosphate (1-18:1, 2-18:1)  (cell envelope)
   Genes: I2H0B1_TETBL

18. PI 4-P 5-kinase (1-18:1, 2-18:1), cell envelope, EC 2.7.1.68
   ATP + 1-phosphatidyl-1D-myo-inositol 4-phosphate (1-18:1, 2-18:1) => H+ + ADP + 1-phosphatidyl-1D-myo-inositol 4,5-bisphosphate (1-18:1, 2-18:1)  (cell envelope)
   Genes: I2H8B0_TETBL

19. PI 4-P 5-kinase (1-16:0, 2-16:1), nucleus, EC 2.7.1.68
   ATP + 1-phosphatidyl-1D-myo-inositol 4-phosphate (1-16:0, 2-16:1) => ADP + H+ + 1-phosphatidyl-1D-myo-inositol 4,5-bisphosphate (1-16:0, 2-16:1)  (nucleus)
   Genes: I2H8B0_TETBL

20. PI 4-P 5-kinase (1-16:1, 2-16:1), nucleus, EC 2.7.1.68
   ATP + 1-phosphatidyl-1D-myo-inositol 4-phosphate (1-16:1, 2-16:1) => ADP + H+ + 1-phosphatidyl-1D-myo-inositol 4,5-bisphosphate (1-16:1, 2-16:1)  (nucleus)
   Genes: I2H8B0_TETBL

21. PI 4-P 5-kinase (1-18:0, 2-16:1), nucleus, EC 2.7.1.68
   ATP + 1-phosphatidyl-1D-myo-inositol 4-phosphate (1-18:0, 2-16:1) => ADP + H+ + 1-phosphatidyl-1D-myo-inositol 4,5-bisphosphate (1-18:0, 2-16:1)  (nucleus)
   Genes: I2H8B0_TETBL

22. PI 4-P 5-kinase (1-18:1, 2-16:1), nucleus, EC 2.7.1.68
   ATP + 1-phosphatidyl-1D-myo-inositol 4-phosphate (1-18:1, 2-16:1) => ADP + H+ + 1-phosphatidyl-1D-myo-inositol 4,5-bisphosphate (1-18:1, 2-16:1)  (nucleus)
   Genes: I2H8B0_TETBL

23. PI 4-P 5-kinase (1-16:0, 2-18:1), nucleus, EC 2.7.1.68
   ATP + 1-phosphatidyl-1D-myo-inositol 4-phosphate (1-16:0, 2-18:1) => ADP + H+ + 1-phosphatidyl-1D-myo-inositol 4,5-bisphosphate (1-16:0, 2-18:1)  (nucleus)
   Genes: I2H8B0_TETBL

24. PI 4-P 5-kinase (1-16:1, 2-18:1), nucleus, EC 2.7.1.68
   ATP + 1-phosphatidyl-1D-myo-inositol 4-phosphate (1-16:1, 2-18:1) => ADP + H+ + 1-phosphatidyl-1D-myo-inositol 4,5-bisphosphate (1-16:1, 2-18:1)  (nucleus)
   Genes: I2H8B0_TETBL

25. PI 4-P 5-kinase (1-18:0, 2-18:1), nucleus, EC 2.7.1.68
   ATP + 1-phosphatidyl-1D-myo-inositol 4-phosphate (1-18:0, 2-18:1) => ADP + H+ + 1-phosphatidyl-1D-myo-inositol 4,5-bisphosphate (1-18:0, 2-18:1)  (nucleus)
   Genes: I2H8B0_TETBL

26. PI 4-P 5-kinase (1-18:1, 2-18:1), nucleus, EC 2.7.1.68
   ATP + 1-phosphatidyl-1D-myo-inositol 4-phosphate (1-18:1, 2-18:1) => ADP + H+ + 1-phosphatidyl-1D-myo-inositol 4,5-bisphosphate (1-18:1, 2-18:1)  (nucleus)
   Genes: I2H8B0_TETBL

27. 1,3-beta-glucan synthase (arm)
   UDP-D-glucose => pmet_r_0005  (cytoplasm)
   Genes: (I2H295_TETBL and I2H9R8_TETBL) or (I2H6S5_TETBL and I2H9R8_TETBL) or (I2GX24_TETBL and I2H9R8_TETBL) or I2H295_TETBL or I2H6S5_TETBL or I2GX24_TETBL

28. 1,3-beta-glucan synthase (No1)
   pmet_r_0005 [cytoplasm] + 2.0129e-05 prot_I2H295 [cytoplasm] + 2.0129e-05 prot_I2H9R8 [cytoplasm] => (1->3)-beta-D-glucan [cell envelope] + H+ [cytoplasm] + UDP [cytoplasm]
   Genes: I2H295_TETBL and I2H9R8_TETBL

29. 1,3-beta-glucan synthase (No2)
   pmet_r_0005 [cytoplasm] + 2.0129e-05 prot_I2H9R8 [cytoplasm] + 2.0129e-05 prot_I2H6S5 [cytoplasm] => (1->3)-beta-D-glucan [cell envelope] + H+ [cytoplasm] + UDP [cytoplasm]
   Genes: I2H6S5_TETBL and I2H9R8_TETBL

30. 1,3-beta-glucan synthase (No3)
   pmet_r_0005 [cytoplasm] + 2.0129e-05 prot_I2H9R8 [cytoplasm] + 2.0129e-05 prot_I2GX24 [cytoplasm] => (1->3)-beta-D-glucan [cell envelope] + H+ [cytoplasm] + UDP [cytoplasm]
   Genes: I2GX24_TETBL and I2H9R8_TETBL

31. 1,3-beta-glucan synthase (No4)
   pmet_r_0005 [cytoplasm] + 2.0129e-05 prot_I2H295 [cytoplasm] => (1->3)-beta-D-glucan [cell envelope] + H+ [cytoplasm] + UDP [cytoplasm]
   Genes: I2H295_TETBL

32. 1,3-beta-glucan synthase (No5)
   pmet_r_0005 [cytoplasm] + 2.0129e-05 prot_I2H6S5 [cytoplasm] => (1->3)-beta-D-glucan [cell envelope] + H+ [cytoplasm] + UDP [cytoplasm]
   Genes: I2H6S5_TETBL

33. 1,3-beta-glucan synthase (No6)
   pmet_r_0005 [cytoplasm] + 2.0129e-05 prot_I2GX24 [cytoplasm] => (1->3)-beta-D-glucan [cell envelope] + H+ [cytoplasm] + UDP [cytoplasm]
   Genes: I2GX24_TETBL

34. glycerol-3-phosphate dehydrogenase (NAD) (arm)
   dihydroxyacetone phosphate + H+ + NADH => pmet_r_0491  (cytoplasm)
   Genes: I2H5H2_TETBL or I2GY02_TETBL

35. glycerol-3-phosphate dehydrogenase (NAD) (No1)
   pmet_r_0491 + 7.1225e-07 prot_I2H5H2 => glycerol 3-phosphate + NAD  (cytoplasm)
   Genes: I2H5H2_TETBL

36. glycerol-3-phosphate dehydrogenase (NAD) (No2)
   pmet_r_0491 + 7.1225e-07 prot_I2GY02 => glycerol 3-phosphate + NAD  (cytoplasm)
   Genes: I2GY02_TETBL

37. glycerol-3-phosphate dehydrogenase (NAD) (arm)
   dihydroxyacetone phosphate + H+ + NADH => pmet_r_0492  (mitochondrion)
   Genes: I2H5H2_TETBL or I2GY02_TETBL

38. glycerol-3-phosphate dehydrogenase (NAD) (No1)
   7.1225e-07 prot_I2H5H2 [cytoplasm] + pmet_r_0492 [mitochondrion] => glycerol 3-phosphate [mitochondrion] + NAD [mitochondrion]
   Genes: I2H5H2_TETBL

39. glycerol-3-phosphate dehydrogenase (NAD) (No2)
   7.1225e-07 prot_I2GY02 [cytoplasm] + pmet_r_0492 [mitochondrion] => glycerol 3-phosphate [mitochondrion] + NAD [mitochondrion]
   Genes: I2GY02_TETBL